Glycine, serine and threonine metabolism in unclassified Sutterella (metagenomic species pangenome msp_0919)
Subsystem of Gut microbiome atlas model msp_0919, a genome-scale metabolic model of unclassified Sutterella (metagenomic species pangenome msp_0919). It holds 14 reactions.
The model file names no subsystems; reactions are grouped by the subsystem or pathway that their identifiers have in BiGG, VMH, KEGG or MetaCyc, so a group may be only a fragment of its pathway.

1. ATP:L-aspartate 4-phosphotransferase, EC 2.7.2.4
   ATP + L-Aspartate + H+ <-> ADP + 4-Phospho-L-aspartate  (cytosol)

2. L-Aspartate-4-semialdehyde:NADP+ oxidoreductase (phosphorylating), EC 1.2.1.11
   NADP + Phosphate + L-Aspartate4-semialdehyde <-> NADPH + 4-Phospho-L-aspartate  (cytosol)

3. L-O-Phosphoserine phosphohydrolase, EC 3.1.3.3
   H2O + phosphoserine -> Phosphate + L-Serine + H+  (cytosol)

4. L-serine ammonia-lyase, EC 4.2.1.13, 4.3.1.15, 4.3.1.17, 4.3.1.19
   L-Serine -> NH3 + Pyruvate  (cytosol)

5. L-Serine:glyoxylate aminotransferase, EC 2.6.1.45
   Glyoxalate + L-Serine <-> Glycine + Hydroxypyruvate  (cytosol)

6. L-Threonine acetaldehyde-lyase, EC 4.1.2.5
   Glycine + Acetaldehyde -> L-Threonine  (cytosol)

7. 5,10-Methylenetetrahydrofolate:glycine hydroxymethyltransferase, EC 2.1.2.1
   H2O + Glycine + 5-10-Methylenetetrahydrofolate <-> L-Serine + Tetrahydrofolate  (cytosol)

8. CDPdiacylglycerol:L-serine 3-O-phosphatidyltransferase, EC 2.7.8.8
   L-Serine + CDP-diacylglycerol -> CMP + H+ + ps_BS  (cytosol)

9. D-Glycerate:NADP+ 2-oxidoreductase, EC 1.1.1.26, 1.1.1.29, 1.1.1.81
   NADH + H+ + Hydroxypyruvate -> NAD + Glycerate  (cytosol)

10. L-Cystathionine Lysteine-lyase (deaminating), EC 4.4.1.1
   H2O + Cystathionine <-> NH3 + L-Cysteine + 2-Oxobutyrate  (cytosol)

11. O-Phospho-L-homoserine phospho-lyase (adding water), EC 4.2.3.1, 4.2.99.2
   H2O + O-Phospho-L-homoserine -> Phosphate + H+ + L-Threonine  (cytosol)

12. 3-Phosphoserine:2-oxoglutarate aminotransferase, EC 2.6.1.52
   2-Oxoglutarate + phosphoserine <-> L-Glutamate + 3-Phosphonooxypyruvate  (cytosol)

13. L-Allothreonine acetaldehyde-lyase, EC 4.1.2.5
   L-Allothreonine -> Glycine + Acetaldehyde  (cytosol)

14. dihydrolipoylprotein:NAD+ oxidoreductase, EC 1.8.1.4
   NAD + Dihydrolipolprotein <-> NADH + H+ + Lipoylprotein  (cytosol)